AGORA2 Clostridiales incertae sedis nov ERR2221283: Pyrimidine synthesis
Organism: Clostridiales incertae sedis nov ERR2221283
18 reactions and 13 genes.

reaction | equation | compartment | EC | gene rule | PMID
CBPS: Carbamoyl-Phosphate Synthase (Glutamine-Hydrolysing) | 2 ATP + L-glutamine + H2O + Bicarbonate → 2 ADP + Carbamoyl phosphate + L-glutamate + 2 H+ + phosphate | cytosol | 6.3.5.5 | Clostridiales_incertae_sedis_nov_ERR2221283.RAST.CDS.2207 and Clostridiales_incertae_sedis_nov_ERR2221283.RAST.CDS.2206 | -
ASPCT: aspartate carbamoyltransferase | L-aspartate + Carbamoyl phosphate → N-Carbamoyl-L-aspartate + H+ + phosphate | cytosol | 2.1.3.2 | Clostridiales_incertae_sedis_nov_ERR2221283.RAST.CDS.2197 or (Clostridiales_incertae_sedis_nov_ERR2221283.RAST.CDS.325 or Clostridiales_incertae_sedis_nov_ERR2221283.RAST.CDS.2196) | -
DHORTS: Dihydroorotase | (S)-dihydroorotate + H2O ⇌ N-Carbamoyl-L-aspartate + H+ | cytosol | 3.5.2.3 | Clostridiales_incertae_sedis_nov_ERR2221283.RAST.CDS.3463 or Clostridiales_incertae_sedis_nov_ERR2221283.RAST.CDS.4029 | -
CTPS2: CTP Synthase (Glutamine) | ATP + L-glutamine + H2O + UTP → ADP + CTP + L-glutamate + 2 H+ + phosphate | cytosol | 6.3.4.2 | Clostridiales_incertae_sedis_nov_ERR2221283.RAST.CDS.3220 | -
DHORD6: dihydoorotic acid dehydrogenase NAD | (S)-dihydroorotate + NAD+ ⇌ H+ + NADH + Orotate | cytosol | - | Clostridiales_incertae_sedis_nov_ERR2221283.RAST.CDS.2201 or Clostridiales_incertae_sedis_nov_ERR2221283.RAST.CDS.2200 | -
OROTPT: Orotidine-5-phosphate pyrophosphate phosphoribosyltransferase | Orotate + 5-Phospho-alpha-D-ribose 1-diphosphate → Orotidine 5-phosphate + Diphosphate | cytosol | 2.4.2.10 | Clostridiales_incertae_sedis_nov_ERR2221283.RAST.CDS.1713 | -
OMPDC: Orotidine-5-Phosphate Decarboxylase | H+ + Orotidine 5-phosphate → CO2 + UMP | cytosol | 4.1.1.23 | Clostridiales_incertae_sedis_nov_ERR2221283.RAST.CDS.2198 | -
URIK10: cytidine kinase (dCTP:Cytidine) | Cytidine + dCTP → CMP + dCDP + H+ | cytosol | 2.7.1.48 | Clostridiales_incertae_sedis_nov_ERR2221283.RAST.CDS.962 | -
URIK11: cytidine kinase (dUTP:Cytidine) | Cytidine + dUTP → CMP + dUDP + H+ | cytosol | 2.7.1.48 | Clostridiales_incertae_sedis_nov_ERR2221283.RAST.CDS.962 | -
URIK12: cytidine kinase (dATP:Cytidine) | Cytidine + dATP → CMP + dADP + H+ | cytosol | 2.7.1.48 | Clostridiales_incertae_sedis_nov_ERR2221283.RAST.CDS.962 | -
URIK13: cytidine kinase (dGTP:Cytidine) | Cytidine + dGTP → CMP + dGDP + H+ | cytosol | 2.7.1.48 | Clostridiales_incertae_sedis_nov_ERR2221283.RAST.CDS.962 | -
URIK14: cytidine kinase (dTTP:Cytidine) | Cytidine + dTTP → CMP + dTDP + H+ | cytosol | 2.7.1.48 | Clostridiales_incertae_sedis_nov_ERR2221283.RAST.CDS.962 | -
URIK4: uridine kinase (UTP:Uridine) | Uridine + UTP → H+ + UDP + UMP | cytosol | 2.7.1.48 | Clostridiales_incertae_sedis_nov_ERR2221283.RAST.CDS.962 | -
URIK5: uridine kinase (dCTP:Uridine) | dCTP + Uridine → dCDP + H+ + UMP | cytosol | 2.7.1.48 | Clostridiales_incertae_sedis_nov_ERR2221283.RAST.CDS.962 | -
URIK6: uridine kinase (dUTP:Uridine) | dUTP + Uridine → dUDP + H+ + UMP | cytosol | 2.7.1.48 | Clostridiales_incertae_sedis_nov_ERR2221283.RAST.CDS.962 | -
URIK7: uridine kinase (dATP:Uridine) | dATP + Uridine → dADP + H+ + UMP | cytosol | 2.7.1.48 | Clostridiales_incertae_sedis_nov_ERR2221283.RAST.CDS.962 | -
URIK8: uridine kinase (dGTP:Uridine) | dGTP + Uridine → dGDP + H+ + UMP | cytosol | 2.7.1.48 | Clostridiales_incertae_sedis_nov_ERR2221283.RAST.CDS.962 | -
URIK9: uridine kinase (dTTP:Uridine) | dTTP + Uridine → dTDP + H+ + UMP | cytosol | 2.7.1.48 | Clostridiales_incertae_sedis_nov_ERR2221283.RAST.CDS.962 | -

Genes: Clostridiales_incertae_sedis_nov_ERR2221283.RAST.CDS.2197, Clostridiales_incertae_sedis_nov_ERR2221283.RAST.CDS.325, Clostridiales_incertae_sedis_nov_ERR2221283.RAST.CDS.2196, Clostridiales_incertae_sedis_nov_ERR2221283.RAST.CDS.2207, Clostridiales_incertae_sedis_nov_ERR2221283.RAST.CDS.2206, Clostridiales_incertae_sedis_nov_ERR2221283.RAST.CDS.3220, Clostridiales_incertae_sedis_nov_ERR2221283.RAST.CDS.2201, Clostridiales_incertae_sedis_nov_ERR2221283.RAST.CDS.2200, Clostridiales_incertae_sedis_nov_ERR2221283.RAST.CDS.3463, Clostridiales_incertae_sedis_nov_ERR2221283.RAST.CDS.4029, Clostridiales_incertae_sedis_nov_ERR2221283.RAST.CDS.2198, Clostridiales_incertae_sedis_nov_ERR2221283.RAST.CDS.1713, Clostridiales_incertae_sedis_nov_ERR2221283.RAST.CDS.962